MapMan bin: Protein modification > methylation > type-II arginine N-methyltransferase (PRMT7)
Species: Durio zibethinus
Database: MapMan bin assignment (PLAZA 5.0)
Identifier: 18.10.3
Parent bin: Protein modification > methylation

Genes assigned to this bin (1):
- Duzib205G0133
